A KEGG organism pathway
Organism: Alistipes ihumii (Prokaryotes > Bacteria > Bacteroidota > Alistipes)
Derived from the reference map by orthology, which does not show that the pathway is active here.

Reactions:
- L-Selenocysteine => L-Alanine + Hydrogen selenide. L-Selenocysteine + Reduced acceptor <=> Hydrogen selenide + L-Alanine + Acceptor (R03599, EC 4.4.1.16). Catalysed by cysteine desulfurase / selenocysteine lyase: NQ491_05165.
- L-Selenocystathionine => Selenohomocysteine. L-Selenocystathionine + H2O <=> Selenohomocysteine + Ammonia + Pyruvate (R04941, EC 4.4.1.13). Catalysed by cysteine-S-conjugate beta-lyase: NQ491_00920, NQ491_08030.
- Selenohomocysteine => L-Selenomethionine. Selenohomocysteine + 5-Methyltetrahydropteroyltri-L-glutamate <=> L-Selenomethionine + Tetrahydropteroyltri-L-glutamate (R09365, EC 2.1.1.13). Catalysed by 5-methyltetrahydrofolate--homocysteine methyltransferase: metH (NQ491_10260).
- L-Selenomethionine => Selenomethionyl-tRNA(Met). ATP + L-Selenomethionine + tRNA(Met) <=> AMP + Diphosphate + Selenomethionyl-tRNA(Met) (R04773, EC 6.1.1.10). Catalysed by methionyl-tRNA synthetase: metG (NQ491_06405).
- Selenite => Hydrogen selenide. Hydrogen selenide + 3 NADP+ + 3 H2O <=> Selenite + 3 NADPH + 5 H+ (R03596, EC 1.8.1.9). Catalysed by thioredoxin reductase (NADPH): trxB (NQ491_07820).
- Methylselenic acid => Methaneselenol. 2 NADPH + 2 H+ + Methylselenic acid <=> 2 NADP+ + 2 H2O + Methaneselenol (R09372, EC 1.8.1.9). Catalysed by thioredoxin reductase (NADPH): trxB.

This pathway is Selenocompound metabolism - Alistipes ihumii.
KEGG pathway aiu00450
Class: Metabolism > Metabolism of other amino acids
